Gut microbiome atlas model msp_0339: Glutathione metabolism
Organism: unclassified Prevotella (metagenomic species pangenome msp_0339)
6 reactions.
The model file names no subsystems; reactions are grouped by the subsystem or pathway that their identifiers have in BiGG, VMH, KEGG or MetaCyc, so a group may be only a fragment of its pathway.

- NADP + Isocitrate → NADPH + CO2 + 2-Oxoglutarate in the cytosol. Isocitrate:NADP+ oxidoreductase (decarboxylating) (EC 1.1.1.42), no gene assigned.
- H2O2 + 2 GSH → 2 H2O + Oxidized glutathione in the cytosol. Glutathione:hydrogen-peroxide oxidoreductase (EC 1.11.1.9), no gene assigned.
- H2O + GSH ⇌ L-Glutamate + Cys-Gly in the cytosol. glutathione hydralase (periplasmic) (EC 2.3.2.2, 3.4.11.4), no gene assigned.
- H2O + Cys-Gly ⇌ Glycine + L-Cysteine in the cytosol. membrane alanyl aminopeptidase (EC 3.4.11.2, 3.4.11.1, 3.4.11.23, 3.4.13.3), no gene assigned.
- H2O + 2'-Deoxyribonucleoside diphosphate + Tryparedoxin disulfide → 2 H+ + Ribonucleoside diphosphate + Tryparedoxin in the cytosol. 2'-deoxyribonucleoside-diphosphate:tryparedoxin-disulfide (EC 1.17.4.1), no gene assigned.
- TSH + Ribonucleoside diphosphate → H2O + TSST + 2'-Deoxyribonucleoside diphosphate in the cytosol. 2'-deoxyribonucleoside-diphosphate:trypanothione-disulfide (EC 1.17.4.1), no gene assigned.